4-aminobutanoate degradation in Aegotheles bennettii

Class: Amino-acid degradation. Proteins placed by automatic annotation (unreviewed entries).

Member: succinate-semialdehyde dehydrogenase (NAD(+)) (EC 1.2.1.24); succinate-semialdehyde dehydrogenase [NAD(P)(+)] (EC 1.2.1.16). Genes: Aldh5a1 (AEGBEN_R01102, A0A7K6TSK3)
  succinate semialdehyde + NAD(+) + H2O = succinate + NADH + 2 H(+) [RHEA:13217]
